FAD biosynthesis in Nitratifractor salsuginis DSM 16511

Class: Cofactor biosynthesis. Proteins placed by automatic annotation (unreviewed entries).

Sub-pathway: FAD from FMN
Step 1 of 1: FAD synthase (EC 2.7.7.2); riboflavin kinase (EC 2.7.1.26). Genes: Nitsa_1631 (E6X0U7)
  FMN + ATP + H(+) = FAD + diphosphate [RHEA:17237]
  riboflavin + ATP = FMN + ADP + H(+) [RHEA:14357]
